# Porphyrin metabolism - Tetranychus urticae (two-spotted spider mite)
KEGG pathway tut00860
Organism: Tetranychus urticae (two-spotted spider mite) (Eukaryotes > Animals > other Arthropods > Chelicerates)
Genes are placed on KEGG's reference pathway by orthology. The organism may not use every step.
Class: Metabolism > Metabolism of cofactors and vitamins

Heme biosynthesis, animals and fungi, glycine => heme (module M00868, complete in this genome)
1) Glycine => 5-Aminolevulinate. Succinyl-CoA + Glycine <=> 5-Aminolevulinate + CoA + CO2 (R00830, EC 2.3.1.37). Catalysed by 5-aminolevulinate synthase: Alas (107369470).
2) 5-Aminolevulinate => Porphobilinogen. 2 5-Aminolevulinate <=> Porphobilinogen + 2 H2O (R00036, EC 4.2.1.24). Catalysed by porphobilinogen synthase: Pbgs (107369438).
3) Porphobilinogen => Hydroxymethylbilane. 4 Porphobilinogen + H2O <=> Hydroxymethylbilane + 4 Ammonia (R00084, EC 2.5.1.61). Catalysed by hydroxymethylbilane synthase: Hmbs (107367846).
4) Hydroxymethylbilane => Uroporphyrinogen III. Hydroxymethylbilane <=> Uroporphyrinogen III + H2O (R03165, EC 4.2.1.75). Catalysed by uroporphyrinogen-III synthase: 107359826.
5) Uroporphyrinogen III => Coproporphyrinogen III. Uroporphyrinogen III <=> Coproporphyrinogen III + 4 CO2 (R03197, EC 4.1.1.37). Catalysed by uroporphyrinogen decarboxylase: Urod (107366840).
6) Coproporphyrinogen III => Protoporphyrinogen IX. Coproporphyrinogen III + Oxygen <=> Protoporphyrinogen IX + 2 CO2 + 2 H2O (R03220, EC 1.3.3.3). Catalysed by coproporphyrinogen III oxidase: Coprox (107359782).
7) Protoporphyrinogen IX => Protoporphyrin. Protoporphyrinogen IX + 3 Oxygen <=> Protoporphyrin + 3 Hydrogen peroxide (R03222, EC 1.3.3.4). Catalysed by protoporphyrinogen/coproporphyrinogen III oxidase: Ppox (107363776).
8) Protoporphyrin => Heme. Protoporphyrin + Fe2+ <=> Heme + 2 H+ (R00310, EC 4.98.1.1). Catalysed by protoporphyrin/coproporphyrin ferrochelatase: FeCH (107360107).

Heme biosynthesis, bacteria, glutamyl-tRNA => coproporphyrin III => heme (module M00926, partly present)
1) L-Glutamyl-tRNA(Glu) => (S)-4-Amino-5-oxopentanoate. Reaction R04109. No gene is listed for this step.
2) (S)-4-Amino-5-oxopentanoate => 5-Aminolevulinate. Reaction R02272. No gene is listed for this step.
3) 5-Aminolevulinate => Porphobilinogen. Reaction R00036 (Pbgs), as in step 2 of module M00868.
4) Porphobilinogen => Hydroxymethylbilane. Reaction R00084 (Hmbs), as in step 3 of module M00868.
5) Hydroxymethylbilane => Uroporphyrinogen III. Reaction R03165 (107359826), as in step 4 of module M00868.
6) Uroporphyrinogen III => Coproporphyrinogen III. Reaction R03197 (Urod), as in step 5 of module M00868.
7) Coproporphyrinogen III => Coproporphyrin III. Coproporphyrinogen III + 3 Oxygen <=> Coproporphyrin III + 3 Hydrogen peroxide (R04178, EC 1.3.3.15). Catalysed by protoporphyrinogen/coproporphyrinogen III oxidase: Ppox.
8) Coproporphyrin III => Fe-coproporphyrin III. Fe-coproporphyrin III + 2 H+ <=> Coproporphyrin III + Fe2+ (R11329, EC 4.99.1.9). Catalysed by protoporphyrin/coproporphyrin ferrochelatase: FeCH.
9) Fe-coproporphyrin III => Heme. Reaction R11522. No gene is listed for this step.

Further reactions
  L-Glutamate => L-Glutamyl-tRNA(Glu). tRNA(Glu) + L-Glutamate + ATP <=> L-Glutamyl-tRNA(Glu) + Diphosphate + AMP (R05578, EC 6.1.1.17). Catalysed by glutamyl-tRNA synthetase: GluRS-m (107361338); bifunctional glutamyl/prolyl-tRNA synthetase: GluProRS (107371411).
  Uroporphyrinogen I => Coproporphyrinogen I. Uroporphyrinogen I <=> Coproporphyrinogen I + 4 CO2 (R04972, EC 4.1.1.37). Catalysed by uroporphyrinogen decarboxylase: Urod.
  Fe2+ => Fe3+. Oxygen + 4 Fe2+ + 4 H+ <=> 4 Fe3+ + 2 H2O (R00078, EC 1.16.3.1). Catalysed by ferritin heavy chain: 107365232, 107366736; frataxin: fh (107360744).
  Biliverdin => Bilirubin. Bilirubin + NAD+ <=> Biliverdin + NADH + H+ (R02391, EC 1.3.1.24). Catalysed by biliverdin reductase / flavin reductase: 107359695, 107367634.
  Bilirubin beta-diglucuronide => D-Urobilinogen. Bilirubin beta-diglucuronide + 2 H2O + 3 Reduced acceptor <=> D-Urobilinogen + 2 D-Glucuronate + 3 Acceptor (R04979, EC 3.2.1.31). Catalysed by beta-glucuronidase: 107369184, 107365709.
  Biliverdin => Bilirubin. Bilirubin + NADP+ <=> Biliverdin + NADPH + H+ (R02393, EC 1.3.1.24). Catalysed by biliverdin reductase / flavin reductase: 107359695, 107367634.
  Heme => Cytochrome c. Cytochrome c <=> Apocytochrome c + Heme (R02480, EC 4.4.1.17). Catalysed by cytochrome c heme-lyase: Cchl (107359978).
  Heme => Heme O. Heme + H2O + trans,trans-Farnesyl diphosphate <=> Heme O + Diphosphate (R07411, EC 2.5.1.141). Catalysed by heme o synthase: Cox10 (107372283).
  Heme O => Heme A. Heme O + H2O + 2 Acceptor <=> Heme A + 2 Reduced acceptor (R07412, EC 1.17.99.9). Catalysed by heme a synthase: 107367753.

Modules complete in this genome
  Heme biosynthesis, animals and fungi, glycine => heme (M00868)
